A KEGG organism pathway
Organism: Riemerella anatipestifer ATCC 11845 = DSM 15868 (Prokaryotes > Bacteria > Bacteroidota > Riemerella)
The steps and any description are KEGG's general ones. This genome's genes are matched to them by orthology.

Reactions:
L-Alanine <=> D-Alanine (R00401, EC 5.1.1.1). Catalysed by Alr-MurF fusion protein: RA0C_1428.
D-Alanine => D-Alanyl-D-alanine. ATP + 2 D-Alanine <=> ADP + Orthophosphate + D-Alanyl-D-alanine (R01150, EC 6.3.2.4). Catalysed by D-alanine-D-alanine ligase: RA0C_1871.
D-Glutamate => UDP-N-acetylmuramoyl-L-alanyl-D-glutamate. ATP + UDP-N-acetylmuramoyl-L-alanine + D-Glutamate <=> ADP + Orthophosphate + UDP-N-acetylmuramoyl-L-alanyl-D-glutamate (R02783, EC 6.3.2.9). Catalysed by UDP-N-acetylmuramoylalanine--D-glutamate ligase: RA0C_1304.
L-Glutamate <=> D-Glutamate (R00260, EC 5.1.1.3). Catalysed by glutamate racemase: RA0C_0866.
LL-2,6-Diaminoheptanedioate <=> meso-2,6-Diaminoheptanedioate (R02735, EC 5.1.1.7). Catalysed by diaminopimelate epimerase: RA0C_0652.
meso-2,6-Diaminoheptanedioate => L-Lysine. meso-2,6-Diaminoheptanedioate <=> L-Lysine + CO2 (R00451, EC 4.1.1.20). Catalysed by diaminopimelate decarboxylase: RA0C_1282.

Name of this pathway: D-Amino acid metabolism - Riemerella anatipestifer ATCC 11845 = DSM 15868
KEGG pathway rai00470
Class: Metabolism > Metabolism of other amino acids
